MapMan bin: Solute transport > carrier-mediated transport > MFS superfamily > DHA-1 family > metal chelator transporter (ZIF/TOM)
Species: Medicago truncatula
Database: MapMan bin assignment (PLAZA 5.0)
Identifier: 24.2.2.2.1
Parent bin: Solute transport > carrier-mediated transport > MFS superfamily > DHA-1 family

Genes assigned to this bin (9):
- Medtr1194s0010
- Medtr3g010820
- Medtr3g010850
- Medtr3g086440
- Medtr8g042770
- Medtr8g042780
- Medtr8g042820
- Medtr8g042870
- Medtr8g062990
